Pyridoxal 5'-phosphate salvage in Microbacterium enclense

Class: Cofactor metabolism. Proteins placed by automatic annotation (unreviewed entries).

Sub-pathway: pyridoxal 5'-phosphate from pyridoxine 5'-phosphate
Step 1 of 1: pyridoxal 5'-phosphate synthase (EC 1.4.3.5). Genes: pdxH (SAMN05216418_1676, A0A1G6J0P8)
  pyridoxine 5'-phosphate + O2 = pyridoxal 5'-phosphate + H2O2 [RHEA:15149]
  pyridoxamine 5'-phosphate + O2 + H2O = pyridoxal 5'-phosphate + H2O2 + NH4(+) [RHEA:15817]
